Organism: Oryza brachyantha
Source: MapMan bin assignment (PLAZA 5.0)

Genes assigned to this bin (1):
- OB0102G10020

MapMan bin: Protein homeostasis > ubiquitin-proteasome system > ubiquitin-fold protein deconjugation > RUB deconjugation > deneddylase activities > deneddylase (DEN1)
Identifier: 19.2.3.3.2.3
Parent bin: Protein homeostasis > ubiquitin-proteasome system > ubiquitin-fold protein deconjugation > RUB deconjugation > deneddylase activities
